Phenylalanine, tyrosine and tryptophan biosynthesis - Bacteroidetes bacterium
KEGG pathway bbau00400
Organism: Bacteroidetes bacterium (Prokaryotes > Bacteria > Bacteroidota > unclassified Bacteroidetes)
Genes are placed on KEGG's reference pathway by orthology. The organism may not use every step.
Class: Metabolism > Amino acid metabolism

[Shikimate pathway, phosphoenolpyruvate + erythrose-4P => chorismate (module M00022, partly present)]
Step 1: Phosphoenolpyruvate + D-Erythrose 4-phosphate => 2-Dehydro-3-deoxy-D-arabino-heptonate 7-phosphate. Phosphoenolpyruvate + D-Erythrose 4-phosphate + H2O <=> 2-Dehydro-3-deoxy-D-arabino-heptonate 7-phosphate + Orthophosphate (R01826, EC 2.5.1.54). Catalysed by 3-deoxy-7-phosphoheptulonate synthase: AEM51_12500.
Step 2: 2-Dehydro-3-deoxy-D-arabino-heptonate 7-phosphate => 3-Dehydroquinate. 2-Dehydro-3-deoxy-D-arabino-heptonate 7-phosphate <=> 3-Dehydroquinate + Orthophosphate (R03083, EC 4.2.3.4). Catalysed by 3-dehydroquinate synthase: AEM51_03360.
Step 3: 3-Dehydroquinate <=> 3-Dehydroshikimate. 3-Dehydroquinate <=> 3-Dehydroshikimate + H2O (R03084, EC 4.2.1.10). Catalysed by 3-dehydroquinate dehydratase II: AEM51_12395.
Step 4: 3-Dehydroshikimate <=> Shikimate. Reaction R02413. No gene is listed for this step.
Step 5: Shikimate => Shikimate 3-phosphate. ATP + Shikimate <=> ADP + Shikimate 3-phosphate (R02412, EC 2.7.1.71). Catalysed by shikimate kinase: AEM51_02030.
Step 6: Shikimate 3-phosphate <=> 5-O-(1-Carboxyvinyl)-3-phosphoshikimate. Phosphoenolpyruvate + Shikimate 3-phosphate <=> Orthophosphate + 5-O-(1-Carboxyvinyl)-3-phosphoshikimate (R03460, EC 2.5.1.19). Catalysed by 3-phosphoshikimate 1-carboxyvinyltransferase: AEM51_03355.
Step 7: 5-O-(1-Carboxyvinyl)-3-phosphoshikimate => Chorismate. 5-O-(1-Carboxyvinyl)-3-phosphoshikimate <=> Chorismate + Orthophosphate (R01714, EC 4.2.3.5). Catalysed by chorismate synthase: AEM51_03340.

[Further reactions]
  Chorismate => Anthranilate. Chorismate + Ammonia <=> Anthranilate + Pyruvate + H2O (R00985, EC 4.1.3.27). Catalysed by anthranilate synthase component II: AEM51_01315.
  Chorismate => Anthranilate. Chorismate + L-Glutamine <=> Anthranilate + Pyruvate + L-Glutamate (R00986, EC 4.1.3.27). Catalysed by anthranilate synthase component II: AEM51_01315.
  N-(5-Phospho-D-ribosyl)anthranilate <=> 1-(2-Carboxyphenylamino)-1-deoxy-D-ribulose 5-phosphate (R03509, EC 5.3.1.24). Catalysed by phosphoribosylanthranilate isomerase: AEM51_11650.
  Phenylpyruvate <=> L-Phenylalanine. L-Phenylalanine + 2-Oxoglutarate <=> Phenylpyruvate + L-Glutamate (R00694, EC 2.6.1.1). Catalysed by aspartate aminotransferase: AEM51_08750, AEM51_08500.
  3-(4-Hydroxyphenyl)pyruvate <=> L-Tyrosine. L-Tyrosine + 2-Oxoglutarate <=> 3-(4-Hydroxyphenyl)pyruvate + L-Glutamate (R00734, EC 2.6.1.1). Catalysed by aspartate aminotransferase: AEM51_08750, AEM51_08500.
